# Protein modification > targeting peptide maturation > mitochondrion > MPP mitochondrial signal peptidase heterodimer > subunit alpha

Organism: Zostera marina
Source: MapMan bin assignment (PLAZA 5.0)

Genes assigned to this bin (2):
- Zosma01g22840
- Zosma06g11430

Identifier: 18.11.2.2.1
Parent bin: Protein modification > targeting peptide maturation > mitochondrion > MPP mitochondrial signal peptidase heterodimer
